Glycogen biosynthesis in Costertonia aggregata

Class: Glycan biosynthesis. Proteins placed by automatic annotation (unreviewed entries).

Other members. Genes: glgB (HYG79_14175, A0A7H9ASN6)
